Organism: Coffea canephora
Source: MapMan bin assignment (PLAZA 5.0)

Genes assigned to this bin (1):
- Cc01_g12110

MapMan bin: Protein homeostasis > ubiquitin-proteasome system > ubiquitin-fold protein conjugation > UFM conjugation > UFM-ligase E3 protein
Identifier: 19.2.2.6.4
Parent bin: Protein homeostasis > ubiquitin-proteasome system > ubiquitin-fold protein conjugation > UFM conjugation
